Wwtr1
Organism: Rattus norvegicus (translated from human by orthology)
Evidence: text mining, prediction, high-throughput screens or automatic expansion of pathway diagrams; not curated as such by hand
Identifier: F7F4A7

Text-mined or predicted regulation:
Amotl1 acts on Wwtr1 [Reactome; PMID 21205866]
Amotl2 acts on Wwtr1 [Reactome; PMID 21205866]
Transcription factors without a cited paper, each regulates transcription of Wwtr1: A0A0G2JXN7, A0A8I5ZW83, A6I0N3, A6IHU9, A6ILF7, A6JL80, Atf2, Atf3, B0BMU5, Batf, Bcl11a, Cebpb, Elf3, Foxm1, Hnf1b, Irf1, Jun, Jund, Lhx2, Maff, Myod1, Nr3c1, Otx2, Pax6, Pgr, Pou2f1, Relb, Runx2, Runx3, Rxra, Smad3, Sox10, Sp1, Tcf7, Tead4, Twist1 [ReMap, DoRothEA confidence D]; A0A8I5ZMQ8, Egr1, Esr1, Foxa1, Gata2, Hnf4a, Prdm14, Spi1, Tfap2c [PAZAR, DoRothEA confidence D]; A0A8I5ZMT2, Klf6, Mef2a, Nfe2l2, Nfic, Rbpj, Zeb1 [ARACNe-GTEx, ReMap, DoRothEA confidence C]; A6JIQ4 [ARACNe-GTEx, HOCOMOCO, JASPAR, ReMap, DoRothEA confidence B]; Ets1 [ARACNe-GTEx, PAZAR, ReMap, DoRothEA confidence C]; Fos, Gata3, Tal1 [PAZAR, ReMap, DoRothEA confidence B]; Fosl1 [HOCOMOCO, JASPAR, ReMap, DoRothEA confidence C]; Fosl2 [JASPAR, ReMap, DoRothEA confidence C]; Mitf [ARACNe-GTEx, PAZAR, DoRothEA confidence D]; Rela, Tcf7l2 [HOCOMOCO, ReMap, DoRothEA confidence C]; Tcf12 [ARACNe-GTEx, JASPAR, ReMap, DoRothEA confidence B]